Organism: Clarias magur. Proteins placed by automatic annotation (unreviewed entries).

Member: sphingomyelin phosphodiesterase (EC 3.1.4.12). Genes: smpd5 (DAT39_011971, A0A8J4UHW8)
  a sphingomyelin + H2O = phosphocholine + an N-acylsphing-4-enine + H(+) [RHEA:19253]
  N-(hexadecanoyl)-sphing-4-enine-1-phosphocholine + H2O = N-hexadecanoylsphing-4-enine + phosphocholine + H(+) [RHEA:45644]
Member: ceramidase (EC 3.5.1.23). Genes: acer3 (DAT39_007877, A0A8J4U8Z8), acer2 (DAT39_019294, A0A8J4X244), acer2 (DAT39_003257, A0A8J4X9R3)
  an N-acylsphing-4-enine + H2O = sphing-4-enine + a fatty acid [RHEA:20856]
  N-(9Z-octadecenoyl)-sphing-4-enine + H2O = sphing-4-enine + (9Z)-octadecenoate [RHEA:41299]
  an N-acylsphinganine + H2O = sphinganine + a fatty acid [RHEA:33551]
Member. Genes: cers4 (DAT39_011752, A0A8J4TNI4), DAT39_006312 (A0A8J4UD04), DAT39_007231 (A0A8J4UTH7), cers3b (DAT39_018393, A0A8J4WUZ8), cers2a (DAT39_005934, A0A8J4X738), cers6 (DAT39_006113, A0A8J4X756), cers5 (DAT39_001430, A0A8J4XGG5), cers1 (DAT39_000407, A0A8J4XGY2)
  sphinganine + octadecanoyl-CoA = N-(octadecanoyl)-sphinganine + CoA + H(+) [RHEA:36547]
Member. Genes: ugcg (DAT39_016566, A0A8J4XC29)
  UDP-alpha-D-xylose + an N-acylsphing-4-enine = a beta-D-xylosyl-(1<->1')-N-acylsphing-4-enine + UDP + H(+) [RHEA:70243]
  N-(9Z-octadecenoyl)-sphing-4-enine + UDP-alpha-D-xylose = beta-D-xylosyl-(1<->1')-N-(9Z-octadecenoyl)-sphing-4-enine + UDP + H(+) [RHEA:70247]
Other members. Genes: sptssb (DAT39_017134, A0A8J4UBT7)

Pathway: sphingolipid metabolism (lipid metabolism) in Clarias magur.
